1296.67 (emmamglass/ProbioticsAndWomensHealth): Porphyrin and chlorophyll metabolism
Organism: Mammaliicoccus sciuri
27 reactions and 35 genes.
The model file names no subsystems; reactions are grouped by the subsystem or pathway that their identifiers have in BiGG, VMH, KEGG or MetaCyc, so a group may be only a fragment of its pathway.
The model names genes by KEGG entries, such as pdq:CL55_00013590. These are probably homologs, not this organism's own genes.

1. 3-vinylbacteriochlorophyllide-a:ferredoxin oxidoreductase (rxn15923_c)
   Chlorophyllide + Reducedferredoxin + 2 H+ ⇌ 2-deacetyl-2-vinyl bacteriochlorophyllide a + Oxidizedferredoxin  (cytosol)
   Genes: pdq:CL55_00013590

2. 3-hydroxyethylbacteriochlorophyllide-a:ferredoxin oxidoreductase (rxn15930_c)
   2-devinyl-2-hydroxyethylchlorophyllide a + 2 H+ + Reducedferredoxin ⇌ 3-Hydroxyethylbacteriochlorophyllide a + Oxidizedferredoxin  (cytosol)
   Genes: pdq:CL55_00013590

3. S-Adenosyl-L-methionine:precorrin-3B C17-methyltransferase (rxn03513_c), EC 2.1.1.131
   Precorrin 3B + S-Adenosyl-L-methionine ⇌ Precorrin 4 + S-Adenosyl-homocysteine + 2 H+  (cytosol)
   Genes: ful:C4N20_15045

4. Uroporphyrinogen Methyltransferase (rxn35413_c), EC 2.1.1.107
   UroporphyrinogenIII + 2 S-Adenosyl-L-methionine ⇌ Precorrin 2 + 2 S-Adenosyl-homocysteine + H+  (cytosol)
   Genes: sscu:CEP64_00325 or sscu:CEP64_13105

5. precorrin-3B C17-methyltransferase (rxn04047_c), EC 2.1.1.131
   Cobalt-precorrin 3 + S-Adenosyl-L-methionine ⇌ Cobalt-precorrin 4 + S-Adenosyl-homocysteine + H+  (cytosol)
   Genes: ful:C4N20_15045

6. S-Adenosyl-L-Methionine:Cobalt-Precorrin-5B (C1)-Methyltransferase (rxn07587_c), EC 2.1.1.195
   Cobalt-precorrin 5B + S-Adenosyl-L-methionine ⇌ Cobalt-precorrin 6 + S-Adenosyl-homocysteine + H+  (cytosol)
   Genes: pth:PTH_0951 or fpr:FP2_02770 or fpa:FPR_29210

7. S-Adenosyl-L-methionine:uroporphyrin-III C-methyltransferase (rxn02774_c), EC 1.3.1.76
   NAD + Precorrin 2 ⇌ NADH + 2 H+ + Sirohydrochlorin  (cytosol)
   Genes: sscu:CEP64_13120 or sscu:CEP64_00335

8. Sirohydrochlorin Ferrochelatase (rxn28987_c), EC 4.99.1.4
   Sirohydrochlorin + Fe2+ ⇌ Siroheme + 2 H+  (cytosol)
   Genes: sscu:CEP64_13120 or sscu:CEP64_00335 or sscu:CEP64_00330

9. Anaerobic Cobalt Chelatase (rxn37661_c), EC 4.99.1.3
   Co2+ + Sirohydrochlorin ⇌ Cobalt-precorrin 2 + 2 H+  (cytosol)
   Genes: sscu:CEP64_13125 or kal:KALB_1452

10. (S)-4-Amino-5-oxopentanoate 4,5-aminomutase (rxn38136_c), EC 5.4.3.8
   L-Glutamate1-semialdehyde ⇌ 5-Aminolevulinate  (cytosol)
   Genes: sscu:CEP64_03765 or sscu:CEP64_04960

11. 5-Aminolevulinate hydro-lyase(adding 5-aminolevulinate and (rxn28081_c), EC 4.2.1.24
   2 5-Aminolevulinate → 2 H2O + H+ + Porphobilinogen  (cytosol)
   Genes: sscu:CEP64_04955

12. (4-[2-carboxyethyl]-3-[carboxymethyl]pyrrol-2-yl)methyltransferase (hydrolysing) (rxn30743_c), EC 2.5.1.61, 4.3.1.8
   4 Porphobilinogen + H2O → Hydroxymethylbilane + 4 NH3  (cytosol)
   Genes: sscu:CEP64_04945

13. Hydroxymethylbilane hydro-lyase(cyclizing) (rxn31104_c), EC 4.2.1.75
   Hydroxymethylbilane ⇌ H2O + UroporphyrinogenIII  (cytosol)
   Genes: sscu:CEP64_04950 or ial:IALB_0540

14. Uroporphyrinogen Iii Decarboxylase (rxn27432_c), EC 4.1.1.37
   4 H+ + UroporphyrinogenIII → 4 CO2 + CoproporphyrinogenIII  (cytosol)
   Genes: sscu:CEP64_04135

15. Coproporphyrinogen-Iii:S-Adenosyl-L-Methionine Oxidoreductase(Decarboxylating) (rxn32318_c), EC 1.3.98.3, 1.3.99.22
   CoproporphyrinogenIII + 2 S-Adenosyl-L-methionine ⇌ 2 L-Methionine + 2 5'-Deoxyadenosine + 2 CO2 + ProtoporphyrinogenIX  (cytosol)
   Genes: grl:LPB144_08830 or bwh:A9C19_05950

16. Protoporphyrinogen Oxidase (Ppox) (rxn31241_c), EC 1.3.3.4
   3 O2 + 2 ProtoporphyrinogenIX ⇌ 6 H2O + 2 Protoporphyrin  (cytosol)
   Genes: sbh:SBI_01550 or sscu:CEP64_04145

17. FCLT (rxn30378_c), EC 4.99.1.1
   Fe2+ + Protoporphyrin ⇌ Heme + 2 H+  (cytosol)
   Genes: sscu:CEP64_04140 or aji:C0Z10_02090

18. Heme O Biosynthesis (rxn38143_c), EC 2.5.1.-
   H2O + Heme + Farnesyldiphosphate ⇌ hemeO + PPi + H+  (cytosol)
   Genes: sscu:CEP64_07915

19. precorrin-8X methylmutase (rxn04052_c), EC 5.4.1.2, 5.4.99.60
   Cobalt-precorrin 8 ⇌ Cobyrinate + H+  (cytosol)
   Genes: chon:NIES4102_42590

20. Precorrin 8X 11,12-methylmutase (rxn03512_c), EC 5.4.1.2, 5.4.99.61
   Precorrin 8 + 3 H+ ⇌ Hydrogenobyrinate  (cytosol)
   Genes: chon:NIES4102_42590

21. adenosylcobyric acid synthase (glutamine-hydrolysing) (rxn03540_c), EC 6.3.5.10
   Adenosyl cobyrinate diamide + 4 H2O + 4 ATP + 4 L-Glutamine ⇌ Adenosylcobyric acid + 4 ADP + 4 Phosphate + 4 L-Glutamate + 4 H+  (cytosol)
   Genes: cst:CLOST_0955

22. adenosylcobinamide amidohydrolase (rxn03541_c), EC 3.5.1.90
   1-Aminopropan-2-ol + Adenosylcobyric acid ⇌ Adenosyl cobinamide + H2O  (cytosol)
   Genes: sesp:BN6_28070

23. RXN-10642 (rxn35415_c), EC 4.1.1.37
   UroporphyrinogenI + 4 H+ → CoproporphyrinogenI + 4 CO2  (cytosol)
   Genes: sscu:CEP64_04135

24. Ferroxidase, Iron Ii:Oxygen Oxidoreductase (rxn31826_c), EC 1.16.3.1
   O2 + 4 H+ + 4 Fe2+ ⇌ 4 fe3 + 2 H2O  (cytosol)
   Genes: bsol:FSW04_14200

25. Hydrogenobyrinic-Acid-A,C-Diamide:Cobalt Cobalt-Ligase (Adp-Forming) (rxn10476_c), EC 6.6.1.2
   Hydrogenobyrinate diamide + H2O + ATP + Co2+ ⇌ Cob(II)yrinate diamide + ADP + Phosphate + 5 H+  (cytosol)
   Genes: mmx:MmarC6_0756

26. CobT (rxn38087_c), EC 2.4.2.21
   Dimethylbenzimidazole + Nicotinate ribonucleotide ⇌ H+ + Niacin + alpha-Ribazole 5'-phosphate  (cytosol)
   Genes: bpsa:BBU_1201

27. alpha-ribazole 5-phosphate phosphatase (rxn03150_c), EC 3.1.3.73
   alpha-Ribazole 5'-phosphate + H2O → alpha-Ribazole + Phosphate  (cytosol)
   Genes: cig:E7741_09155 or thep:DYI95_010310 or vne:CFK40_06510

Genes: sbh:SBI_01550, sscu:CEP64_04145, sscu:CEP64_00325, sscu:CEP64_13105, grl:LPB144_08830, bwh:A9C19_05950, pdq:CL55_00013590, sscu:CEP64_04140, aji:C0Z10_02090, sscu:CEP64_13120, sscu:CEP64_00335, sscu:CEP64_00330, sscu:CEP64_04945, ful:C4N20_15045, cig:E7741_09155, thep:DYI95_010310, vne:CFK40_06510, pth:PTH_0951, fpr:FP2_02770, fpa:FPR_29210, sscu:CEP64_03765, sscu:CEP64_04960, sesp:BN6_28070, chon:NIES4102_42590, sscu:CEP64_13125, kal:KALB_1452, sscu:CEP64_07915, cst:CLOST_0955, sscu:CEP64_04135, sscu:CEP64_04950, ial:IALB_0540, bsol:FSW04_14200, mmx:MmarC6_0756, bpsa:BBU_1201, sscu:CEP64_04955